A KEGG organism pathway
Organism: Phaeobacter piscinae (Prokaryotes > Bacteria > Alphaproteobacteria > Phaeobacter)
The steps and any description are KEGG's general ones. This genome's genes are matched to them by orthology.

Reactions
  4-Hydroxy-2-oxopentanoate => Pyruvate + Acetaldehyde. Acetaldehyde + Pyruvate <=> 4-Hydroxy-2-oxopentanoate (R00750, EC 4.1.3.39). Catalysed by 4-hydroxy 2-oxovalerate aldolase: leuA_2 (PhaeoP14_03833).
  Acetaldehyde => Acetyl-CoA. Acetaldehyde + CoA + NAD+ <=> Acetyl-CoA + NADH + H+ (R00228, EC 1.2.1.10). Catalysed by acetaldehyde dehydrogenase: bphJ (PhaeoP14_03832).
  2-Hydroxymuconate <=> gamma-Oxalocrotonate (R03966, EC 5.3.2.6). Catalysed by 4-oxalocrotonate tautomerase: PhaeoP14_02616.

The pathway described above: Dioxin degradation - Phaeobacter piscinae
KEGG pathway ppic00621
Class: Metabolism > Xenobiotics biodegradation and metabolism

Dioxins and dioxin-like compounds, including PCDDs, PCDFs and PCBs, are persistent organic pollutants (POPs) that are resistant to environmental degradation. However, POPs can be degraded by certain microorganisms with acquisition of a novel set of enzymes, such as biphenyl degradation by Paraburkholderia xenovorans LB400 involving four novel enzymes encoded in operon-like structures. DDT, another POP, and carbazol are also known to be degraded in similar pathways.
